MapMan bin: External stimuli response > temperature > sensing and signalling > temperature sensor protein (CNGC2)
Species: Asparagus officinalis
Database: MapMan bin assignment (PLAZA 5.0)
Identifier: 26.4.1.1
Parent bin: External stimuli response > temperature > sensing and signalling

Genes assigned to this bin (1):
- evm.TU.AsparagusV1_03.2033.V1.1
